MapMan bin: Amino acid metabolism > amino acid racemization > PLP-dependent serine racemase
Species: Lupinus albus
Database: MapMan bin assignment (PLAZA 5.0)
Identifier: 4.3.1
Parent bin: Amino acid metabolism > amino acid racemization

Genes assigned to this bin (1):
- Lalb_Chr16g0389911
